EMBL GEMs Calditerrivibrio nitroreducens DSM 19672: Murein Recycling
Organism: Calditerrivibrio nitroreducens DSM 19672
27 reactions and 12 genes.
The model file names no subsystems; reactions are grouped by the subsystem or pathway that their identifiers have in BiGG, VMH, KEGG or MetaCyc, so a group may be only a fragment of its pathway.

1. Murein D,D-endopeptidase (murein4px4px4p) (periplasm) (MDDEP4pp)
   H2O + Three disacharide linked murein units (tetrapeptide crosslinked tetrapeptide (A2pm->D-ala) & tetrapeptide corsslinked tetrapeptide (A2pm->D-ala)) (middle of chain) → Three disacharide linked murein units (tetrapeptide crosslinked tetrapeptide (A2pm->D-ala), one uncrosslinked tetrapaptide) (middle of chain)  (periplasm)

2. Murein lytic transglycosylase (murein4px4p4p) (periplasm) (MLTGY4pp)
   Three disacharide linked murein units (tetrapeptide crosslinked tetrapeptide (A2pm->D-ala), one uncrosslinked tetrapaptide) (middle of chain) → N-Acetyl-D-glucosamine(anhydrous)N-Acetylmuramyl-tetrapeptide + Two disacharide linked murein units, tetrapeptide corsslinked tetrapeptide (A2pm->D-ala) (middle of chain)  (periplasm)
   Genes: WP_013450898.1 or WP_013451149.1 or WP_013451485.1 or WP_013451506.1

3. N-Acetyl-D-glucosamine(anhydrous)N-Acetylmuramyl-tetrapeptide amidase (periplasm) (AGM4PApp)
   N-Acetyl-D-glucosamine(anhydrous)N-Acetylmuramyl-tetrapeptide + H2O → L-alanine-D-glutamate-meso-2,6-diaminoheptanedioate-D-alanine + N-Acetyl-D-glucosamine(anhydrous)N-Acetylmuramic acid  (periplasm)
   Genes: WP_013452164.1

4. GlcNAc-anhMurNAc tetrapeptide transport in via proton symport (periplasm) (AGM4Pt2pp)
   N-Acetyl-D-glucosamine(anhydrous)N-Acetylmuramyl-tetrapeptide [periplasm] + H+ [periplasm] → N-Acetyl-D-glucosamine(anhydrous)N-Acetylmuramyl-tetrapeptide [cytosol] + H+ [cytosol]

5. N-Acetyl-D-glucosamine(anhydrous)N-Acetylmuramyl-tetrapeptide amidase (AGM4PA)
   N-Acetyl-D-glucosamine(anhydrous)N-Acetylmuramyl-tetrapeptide + H2O → L-alanine-D-glutamate-meso-2,6-diaminoheptanedioate-D-alanine + N-Acetyl-D-glucosamine(anhydrous)N-Acetylmuramic acid  (cytosol)
   Genes: WP_013452164.1

6. Tetrapeptide L,D-carboxypeptidase (4PCP)
   L-alanine-D-glutamate-meso-2,6-diaminoheptanedioate-D-alanine + H2O → L-alanine-D-glutamate-meso-2,6-diaminoheptanedioate + D-Alanine  (cytosol)

7. L-alanyl-gamma-D-glutamyl-meso-diaminopimelate hydrolase (LADGMDH)
   L-alanine-D-glutamate-meso-2,6-diaminoheptanedioate + H2O → Meso-2,6-Diaminoheptanedioate + L-alanine-D-glutamate  (cytosol)

8. L-alanyl-gamma-glutamate epimerase (ALAGLUE), EC 5.1.1.20
   L-alanine-D-glutamate ⇌ L-alanine-L-glutamate  (cytosol)

9. L-alanyl-gamma-L-glutamate peptidase (LALGP), EC 3.4.13.18
   L-alanine-L-glutamate + H2O → L-Alanine + L-Glutamate  (cytosol)
   Genes: WP_013450584.1

10. UDP-N-acetylmuramate:L-alanyl-gamma-D-glutamyl-meso-diaminopimelate ligase (UM3PL)
   L-alanine-D-glutamate-meso-2,6-diaminoheptanedioate + ATP + UDP-N-acetylmuramate → ADP + H+ + Phosphate + UDP-N-acetylmuramoyl-L-alanyl-D-gamma-glutamyl-meso-2,6-diaminopimelate  (cytosol)

11. N-Acetyl-D-glucosamine(anhydrous)N-Acetylmuramyl beta -1,4-N-acetylglucosaminidase (AGMH)
   N-Acetyl-D-glucosamine(anhydrous)N-Acetylmuramic acid + H2O → N-Acetyl-D-glucosamine + 1,6-anhydrous-N-Acetylmuramate  (cytosol)
   Genes: WP_013451114.1

12. N-acetylglucosamine kinase (ACGAMK), EC 2.7.1.59
   N-Acetyl-D-glucosamine + ATP → N-Acetyl-D-glucosamine 6-phosphate + ADP + H+  (cytosol)

13. 1,6-anhydrous-N-Acetylmuramate kinase (ANHMK)
   1,6-anhydrous-N-Acetylmuramate + ATP + H2O → N-acetylmuramate 6-phosphate + ADP + H+  (cytosol)

14. N-Acetyl-D-glucosamine(anhydrous)N-Acetylmuramyl-tetrapeptide L,D-carboxypeptidase (AGM4PCP)
   N-Acetyl-D-glucosamine(anhydrous)N-Acetylmuramyl-tetrapeptide + H2O → D-Alanine + N-Acetyl-D-glucosamine(anhydrous)N-Acetylmuramyl-tripeptide  (cytosol)

15. N-Acetyl-D-glucosamine(anhydrous)N-Acetylmuramyl-tripeptide amidase (AGM3PA)
   N-Acetyl-D-glucosamine(anhydrous)N-Acetylmuramyl-tripeptide + H2O → L-alanine-D-glutamate-meso-2,6-diaminoheptanedioate + N-Acetyl-D-glucosamine(anhydrous)N-Acetylmuramic acid  (cytosol)
   Genes: WP_013452164.1

16. N-Acetyl-D-glucosamine(anhydrous)N-Acetylmuramyl-tripeptide beta -1,4-N-acetylglucosaminidase (AGM3PH)
   N-Acetyl-D-glucosamine(anhydrous)N-Acetylmuramyl-tripeptide + H2O → N-Acetyl-D-glucosamine + 1,6-anhydrous-N-Acetylmuramyl-tripeptide  (cytosol)
   Genes: WP_013451114.1

17. Anhydrous-N-Acetylmuramyl-tripeptide amidase (AM3PA)
   1,6-anhydrous-N-Acetylmuramyl-tripeptide + H2O → L-alanine-D-glutamate-meso-2,6-diaminoheptanedioate + 1,6-anhydrous-N-Acetylmuramate  (cytosol)
   Genes: WP_013452164.1

18. N-Acetyl-D-glucosamine(anhydrous)N-Acetylmuramyl-tetrapeptide beta -1,4-N-acetylglucosaminidase (AGM4PH)
   N-Acetyl-D-glucosamine(anhydrous)N-Acetylmuramyl-tetrapeptide + H2O → N-Acetyl-D-glucosamine + 1,6-anhydrous-N-Acetylmuramyl-tetrapeptide  (cytosol)
   Genes: WP_013451114.1

19. Anhydrous-N-Acetylmuramyl-tetrapeptide amidase (AM4PA)
   1,6-anhydrous-N-Acetylmuramyl-tetrapeptide + H2O → L-alanine-D-glutamate-meso-2,6-diaminoheptanedioate-D-alanine + 1,6-anhydrous-N-Acetylmuramate  (cytosol)
   Genes: WP_013452164.1

20. Murein D,D-endopeptidase (murein4px4p) (periplasm) (MDDEP1pp)
   H2O + Two disacharide linked murein units, tetrapeptide corsslinked tetrapeptide (A2pm->D-ala) (middle of chain) → Two linked disacharide tetrapeptide murein units (uncrosslinked, middle of chain)  (periplasm)

21. Murein lytic transglycosylase (murein4p4p) (periplasm) (MLTGY1pp)
   Two linked disacharide tetrapeptide murein units (uncrosslinked, middle of chain) → 2 N-Acetyl-D-glucosamine(anhydrous)N-Acetylmuramyl-tetrapeptide  (periplasm)
   Genes: WP_013450898.1 or WP_013451149.1 or WP_013451485.1 or WP_013451506.1

22. Murein L,D-endopeptidase (murein3px3p) (periplasm) (MLDEP1pp)
   H2O + Two disacharide linked murein units, tripeptide crosslinked tripeptide (A2pm->A2pm) (middle of chain) → Two linked disacharide tripeptide murein units (uncrosslinked, middle of chain)  (periplasm)
   Genes: WP_013450338.1 or WP_013450600.1 or WP_013450785.1 or WP_013450854.1 or WP_013451096.1

23. Murein lytic transglycosylase (murein3p3p) (periplasm) (MLTGY3pp)
   Two linked disacharide tripeptide murein units (uncrosslinked, middle of chain) → 2 N-Acetyl-D-glucosamine(anhydrous)N-Acetylmuramyl-tripeptide  (periplasm)
   Genes: WP_013450898.1 or WP_013451149.1 or WP_013451485.1 or WP_013451506.1

24. N-Acetyl-D-glucosamine(anhydrous)N-Acetylmuramyl-tripeptide amidase (periplasm) (AGM3PApp)
   N-Acetyl-D-glucosamine(anhydrous)N-Acetylmuramyl-tripeptide + H2O → L-alanine-D-glutamate-meso-2,6-diaminoheptanedioate + N-Acetyl-D-glucosamine(anhydrous)N-Acetylmuramic acid  (periplasm)
   Genes: WP_013452164.1

25. Tripeptide (LalaDgluMdap) transport via ABC system (periplasm) (3PEPTabcpp)
   ATP [cytosol] + H2O [cytosol] + L-alanine-D-glutamate-meso-2,6-diaminoheptanedioate [periplasm] → L-alanine-D-glutamate-meso-2,6-diaminoheptanedioate [cytosol] + ADP [cytosol] + H+ [cytosol] + Phosphate [cytosol]

26. Murein L,D-endopeptidase (murein5px3p) (periplasm) (MLDEP2pp)
   H2O + Two disacharide linked murein units, pentapeptide corsslinked tripeptide (A2pm->A2pm) (middle of chain) → Two linked disacharide pentapeptide and tripeptide murein units (uncrosslinked, middle of chain)  (periplasm)
   Genes: WP_013450338.1 or WP_013450600.1 or WP_013450785.1 or WP_013450854.1 or WP_013451096.1

27. Murein lytic transglycosylase (murein4p3p) (periplasm) (MLTGY2pp)
   Two linked disacharide tetrapeptide and tripeptide murein units (uncrosslinked, middle of chain) → N-Acetyl-D-glucosamine(anhydrous)N-Acetylmuramyl-tripeptide + N-Acetyl-D-glucosamine(anhydrous)N-Acetylmuramyl-tetrapeptide  (periplasm)
   Genes: WP_013450898.1 or WP_013451149.1 or WP_013451485.1 or WP_013451506.1

Genes: WP_013452164.1, WP_013451114.1, WP_013450584.1, WP_013450338.1, WP_013450600.1, WP_013450785.1, WP_013450854.1, WP_013451096.1, WP_013450898.1, WP_013451149.1, WP_013451485.1, WP_013451506.1